NAD(+) biosynthesis in Vibrio parahaemolyticus RIMD 2210633

Class: Cofactor biosynthesis. Proteins placed by automatic annotation (unreviewed entries).

Sub-pathway: deamido-NAD(+) from nicotinate D-ribonucleotide
Step 1 of 1: nicotinate-nucleotide adenylyltransferase (EC 2.7.7.18). Genes: VPA0413 (Q87J40)
  nicotinate beta-D-ribonucleotide + ATP + H(+) = deamido-NAD(+) + diphosphate [RHEA:22860]

Sub-pathway: iminoaspartate from L-aspartate (oxidase route)
Step 1 of 1: L-aspartate oxidase (EC 1.4.3.16). Genes: VP2580 (Q87LN1)
  L-aspartate + O2 = iminosuccinate + H2O2 [RHEA:25876]

Not placed at a step:
Other members. Genes: VP2522 (Q87LT9)
